AGORA2 Capnocytophaga ochracea str Holt 25: Squalene and cholesterol synthesis
Organism: Capnocytophaga ochracea str Holt 25
5 reactions and 10 genes.

1. Diphosphomevalonate Decarboxylase, Cytosol
   (R)-5-Diphosphomevalonate + ATP -> ADP + CO2 + Isopentenyl diphosphate + phosphate  (cytosol)
   Genes: HMPREF1319_RS09225 or (WP_002672866.1 or WP_002674185.1)

2. Isopentenyl-Diphosphate D-Isomerase, EC 5.3.3.2
   Isopentenyl diphosphate <-> Dimethylallyl diphosphate  (cytosol)
   Genes: WP_002672319.1 or HMPREF1319_RS07120

3. (2E,6E)-farnesyl-diphosphate diphosphate-lyase(alpha-farnesene-forming)
   Farnesyl diphosphate <-> alpha-Farnesene + Diphosphate  (cytosol)
   Genes: WP_002672564.1 or HMPREF1319_RS00115

4. Hydroxymethylglutaryl CoA reductase (ir), EC 1.1.1.88
   2 H+ + Hydroxymethylglutaryl-CoA + 2 NADH -> CoA + (R)-mevalonate + 2 NAD+  (cytosol)
   Genes: HMPREF1319_RS01690

5. Mevalonate Kinase (ATP) Cytosol
   ATP + (R)-mevalonate -> (R)-5-phosphonatomevalonate(3-) + ADP + H+  (cytosol)
   Genes: HMPREF1319_RS02905 or HMPREF1319_RS03490

Genes: HMPREF1319_RS09225, WP_002672866.1, WP_002674185.1, WP_002672564.1, HMPREF1319_RS00115, HMPREF1319_RS01690, WP_002672319.1, HMPREF1319_RS07120, HMPREF1319_RS02905, HMPREF1319_RS03490